MapMan bin: Cytoskeleton organisation > microtubular network > Kinesin microtubule-based motor protein activities > motor protein (Kinesin-14)
Species: Allium sativum
Database: MapMan bin assignment (PLAZA 5.0)
Identifier: 20.1.3.12
Parent bin: Cytoskeleton organisation > microtubular network > Kinesin microtubule-based motor protein activities

Genes assigned to this bin (26):
Asa0G05184, Asa1G04604, Asa1G04674, Asa1G04675, Asa2G03264, Asa2G03383, Asa2G03386, Asa3G00202, Asa3G01077, Asa3G03567, Asa4G00609, Asa4G00610, Asa4G00612, Asa4G04931, Asa4G04932, Asa5G01105, Asa5G02737, Asa5G03557, Asa5G04822, Asa6G02371, Asa6G04932, Asa7G01735, Asa7G05101, Asa8G02738, Asa8G03622,
Asa8G05969
